Phospholipid metabolism in Cupriavidus plantarum

Class: Lipid metabolism. Proteins placed by automatic annotation (unreviewed entries).

Member: acyl phosphate:glycerol-3-phosphate acyltransferase (EC 2.3.1.275). Genes: plsY (C7419_1012284, A0A316F4F3)
  an acyl phosphate + sn-glycerol 3-phosphate = a 1-acyl-sn-glycero-3-phosphate + phosphate [RHEA:34075]
Member: phosphate acyltransferase (EC 2.3.1.274). Genes: plsX (C7419_101623, A0A316EWP0)
  a fatty acyl-[ACP] + phosphate = an acyl phosphate + holo-[ACP] [RHEA:42292]
